ecHumanGEM (ecModels, model): Androgen metabolism
Organism: Homo sapiens
125 reactions and 23 genes.

1. (No1) (HMR_1945No1)
   H+ [endoplasmic reticulum] + NADPH [endoplasmic reticulum] + O2 [endoplasmic reticulum] + pregnenolone [endoplasmic reticulum] + 2.1701e-06 prot_P05093 [cytosol] => 17alpha-hydroxypregnenolone [endoplasmic reticulum] + H2O [endoplasmic reticulum] + NADP+ [endoplasmic reticulum]
   Genes: CYP17A1

2. (arm) (arm_HMR_1960)
   17alpha-hydroxypregnenolone + NADPH + O2 => pmet_HMR_1960  (endoplasmic reticulum)
   Genes: CYP17A1 or BCO2

3. (No1) (HMR_1960No1)
   2.1701e-06 prot_P05093 [cytosol] + pmet_HMR_1960 [endoplasmic reticulum] => acetate [endoplasmic reticulum] + dehydroepiandrosterone [endoplasmic reticulum] + H2O [endoplasmic reticulum] + NADP+ [endoplasmic reticulum]
   Genes: CYP17A1

4. (reversible) (arm) (arm_HMR_1960_REV)
   acetate + dehydroepiandrosterone + H2O + NADP+ => pmet_HMR_1960_REV  (endoplasmic reticulum)
   Genes: CYP17A1 or BCO2

5. (reversible) (No1) (HMR_1960_REVNo1)
   2.1701e-06 prot_P05093 [cytosol] + pmet_HMR_1960_REV [endoplasmic reticulum] => 17alpha-hydroxypregnenolone [endoplasmic reticulum] + NADPH [endoplasmic reticulum] + O2 [endoplasmic reticulum]
   Genes: CYP17A1

6. (reversible) (No2) (HMR_1960_REVNo2)
   0.052411 prot_Q9BYV7 [cytosol] + pmet_HMR_1960_REV [endoplasmic reticulum] => 17alpha-hydroxypregnenolone [endoplasmic reticulum] + NADPH [endoplasmic reticulum] + O2 [endoplasmic reticulum]
   Genes: BCO2

7. (arm) (arm_HMR_1968)
   dehydroepiandrosterone + NAD+ => pmet_HMR_1968  (endoplasmic reticulum)
   Genes: HSD3B1 or HSD3B2

8. (No1) (HMR_1968No1)
   5.6805e-08 prot_P14060 [cytosol] + pmet_HMR_1968 [endoplasmic reticulum] => 5-androstene-3,17-dione [endoplasmic reticulum] + H+ [endoplasmic reticulum] + NADH [endoplasmic reticulum]
   Genes: HSD3B1

9. (arm) (arm_HMR_1971)
   5-androstene-3,17-dione + H+ + NAD+ => pmet_HMR_1971  (endoplasmic reticulum)
   Genes: HSD3B1 or HSD3B2

10. (No1) (HMR_1971No1)
   0.0023148 prot_P14060 [cytosol] + pmet_HMR_1971 [endoplasmic reticulum] => 4-androstene-3,17-dione [endoplasmic reticulum] + NADH [endoplasmic reticulum]
   Genes: HSD3B1

11. (arm) (arm_HMR_1974)
   4-androstene-3,17-dione + H+ + NADPH => pmet_HMR_1974  (endoplasmic reticulum)
   Genes: HSD17B6 or HSD17B2 or HSD17B1 or HSD17B3 or HSD17B7 or HSD17B12 or AKR1C3 or HSD17B11 or HSD17B8

12. (No1) (HMR_1974No1)
   4.7893e-05 prot_O14756 [cytosol] + pmet_HMR_1974 [endoplasmic reticulum] => NADP+ [endoplasmic reticulum] + testosterone [endoplasmic reticulum]
   Genes: HSD17B6

13. (arm) (arm_HMR_1977)
   H+ + NADPH + testosterone => pmet_HMR_1977  (endoplasmic reticulum)
   Genes: SRD5A3 or SRD5A1 or SRD5A2

14. (No1) (HMR_1977No1)
   0.0016244 prot_Q9H8P0 [cytosol] + pmet_HMR_1977 [endoplasmic reticulum] => 5-alpha-dihydrotestosterone [endoplasmic reticulum] + NADP+ [endoplasmic reticulum]
   Genes: SRD5A3

15. (arm) (arm_HMR_2024)
   5-alpha-dihydrotestosterone + NADH => pmet_HMR_2024  (endoplasmic reticulum)
   Genes: HSD3B1 or HSD3B2

16. (No1) (HMR_2024No1)
   0.00016835 prot_P14060 [cytosol] + pmet_HMR_2024 [endoplasmic reticulum] => androstenediol [endoplasmic reticulum] + H+ [endoplasmic reticulum] + NAD+ [endoplasmic reticulum]
   Genes: HSD3B1

17. (reversible) (arm) (arm_HMR_2024_REV)
   androstenediol + H+ + NAD+ => pmet_HMR_2024_REV  (endoplasmic reticulum)
   Genes: HSD3B1 or HSD3B2

18. (reversible) (No1) (HMR_2024_REVNo1)
   0.0023148 prot_P14060 [cytosol] + pmet_HMR_2024_REV [endoplasmic reticulum] => 5-alpha-dihydrotestosterone [endoplasmic reticulum] + NADH [endoplasmic reticulum]
   Genes: HSD3B1

19. Steryl-Sulfatase (No1) (RE3218RNo1)
   5-alpha-dihydrotestosterone [endoplasmic reticulum] + H+ [endoplasmic reticulum] + sulfate [endoplasmic reticulum] + 4.2867e-05 prot_P08842 [cytosol] => H2O [endoplasmic reticulum] + 5alpha-dihydrotestosterone-sulfate [endoplasmic reticulum]
   Genes: STS

20. Steryl-Sulfatase (reversible) (No1) (RE3218R_REVNo1)
   H2O [endoplasmic reticulum] + 5alpha-dihydrotestosterone-sulfate [endoplasmic reticulum] + 4.2867e-05 prot_P08842 [cytosol] => 5-alpha-dihydrotestosterone [endoplasmic reticulum] + H+ [endoplasmic reticulum] + sulfate [endoplasmic reticulum]
   Genes: STS

21. Steryl-Sulfatase (No1) (RE3220RNo1)
   androsterone [endoplasmic reticulum] + H+ [endoplasmic reticulum] + sulfate [endoplasmic reticulum] + 4.2867e-05 prot_P08842 [cytosol] => H2O [endoplasmic reticulum] + androsterone sulfate [endoplasmic reticulum]
   Genes: STS

22. Steryl-Sulfatase (reversible) (No1) (RE3220R_REVNo1)
   H2O [endoplasmic reticulum] + androsterone sulfate [endoplasmic reticulum] + 4.2867e-05 prot_P08842 [cytosol] => androsterone [endoplasmic reticulum] + H+ [endoplasmic reticulum] + sulfate [endoplasmic reticulum]
   Genes: STS

23. (reversible) (No2) (HMR_2024_REVNo2)
   0.0023148 prot_P26439 [cytosol] + pmet_HMR_2024_REV [endoplasmic reticulum] => 5-alpha-dihydrotestosterone [endoplasmic reticulum] + NADH [endoplasmic reticulum]
   Genes: HSD3B2

24. (No2) (HMR_2024No2)
   0.00016835 prot_P26439 [cytosol] + pmet_HMR_2024 [endoplasmic reticulum] => androstenediol [endoplasmic reticulum] + H+ [endoplasmic reticulum] + NAD+ [endoplasmic reticulum]
   Genes: HSD3B2

25. (No2) (HMR_1977No2)
   0.0016244 prot_P18405 [cytosol] + pmet_HMR_1977 [endoplasmic reticulum] => 5-alpha-dihydrotestosterone [endoplasmic reticulum] + NADP+ [endoplasmic reticulum]
   Genes: SRD5A1

26. (No3) (HMR_1977No3)
   0.0016244 prot_P31213 [cytosol] + pmet_HMR_1977 [endoplasmic reticulum] => 5-alpha-dihydrotestosterone [endoplasmic reticulum] + NADP+ [endoplasmic reticulum]
   Genes: SRD5A2

27. (No2) (HMR_1974No2)
   4.7893e-05 prot_P37059 [cytosol] + pmet_HMR_1974 [endoplasmic reticulum] => NADP+ [endoplasmic reticulum] + testosterone [endoplasmic reticulum]
   Genes: HSD17B2

28. (No3) (HMR_1974No3)
   4.7893e-05 prot_P14061 [cytosol] + pmet_HMR_1974 [endoplasmic reticulum] => NADP+ [endoplasmic reticulum] + testosterone [endoplasmic reticulum]
   Genes: HSD17B1

29. (No4) (HMR_1974No4)
   0.0018769 prot_P37058 [cytosol] + pmet_HMR_1974 [endoplasmic reticulum] => NADP+ [endoplasmic reticulum] + testosterone [endoplasmic reticulum]
   Genes: HSD17B3

30. (No5) (HMR_1974No5)
   0.00038052 prot_P56937 [cytosol] + pmet_HMR_1974 [endoplasmic reticulum] => NADP+ [endoplasmic reticulum] + testosterone [endoplasmic reticulum]
   Genes: HSD17B7

31. (No6) (HMR_1974No6)
   4.7893e-05 prot_Q53GQ0 [cytosol] + pmet_HMR_1974 [endoplasmic reticulum] => NADP+ [endoplasmic reticulum] + testosterone [endoplasmic reticulum]
   Genes: HSD17B12

32. (No7) (HMR_1974No7)
   0.0036075 prot_P42330 [cytosol] + pmet_HMR_1974 [endoplasmic reticulum] => NADP+ [endoplasmic reticulum] + testosterone [endoplasmic reticulum]
   Genes: AKR1C3

33. (No8) (HMR_1974No8)
   4.7893e-05 prot_Q8NBQ5 [cytosol] + pmet_HMR_1974 [endoplasmic reticulum] => NADP+ [endoplasmic reticulum] + testosterone [endoplasmic reticulum]
   Genes: HSD17B11

34. (No9) (HMR_1974No9)
   4.7893e-05 prot_Q92506 [cytosol] + pmet_HMR_1974 [endoplasmic reticulum] => NADP+ [endoplasmic reticulum] + testosterone [endoplasmic reticulum]
   Genes: HSD17B8

35. (arm) (arm_HMR_2015)
   4-androstene-3,17-dione + H+ + NADPH => pmet_HMR_2015  (endoplasmic reticulum)
   Genes: SRD5A3 or SRD5A1 or SRD5A2

36. (No1) (HMR_2015No1)
   0.0016244 prot_Q9H8P0 [cytosol] + pmet_HMR_2015 [endoplasmic reticulum] => 5alpha-androstane-3,17-dione [endoplasmic reticulum] + NADP+ [endoplasmic reticulum]
   Genes: SRD5A3

37. (arm) (arm_HMR_2017)
   5alpha-androstane-3,17-dione + H+ + NADH => pmet_HMR_2017  (endoplasmic reticulum)
   Genes: AKR1C2 or AKR1C1 or AKR1C3 or AKR1C4

38. (No1) (HMR_2017No1)
   0.00047483 prot_P52895 [cytosol] + pmet_HMR_2017 [endoplasmic reticulum] => androsterone [endoplasmic reticulum] + NAD+ [endoplasmic reticulum]
   Genes: AKR1C2

39. (No2) (HMR_2017No2)
   0.00047483 prot_Q04828 [cytosol] + pmet_HMR_2017 [endoplasmic reticulum] => androsterone [endoplasmic reticulum] + NAD+ [endoplasmic reticulum]
   Genes: AKR1C1

40. (No3) (HMR_2017No3)
   0.0004067 prot_P42330 [cytosol] + pmet_HMR_2017 [endoplasmic reticulum] => androsterone [endoplasmic reticulum] + NAD+ [endoplasmic reticulum]
   Genes: AKR1C3

41. (No4) (HMR_2017No4)
   0.00066138 prot_P17516 [cytosol] + pmet_HMR_2017 [endoplasmic reticulum] => androsterone [endoplasmic reticulum] + NAD+ [endoplasmic reticulum]
   Genes: AKR1C4

42. (arm) (arm_HMR_2019)
   5alpha-androstane-3,17-dione + H+ + NADPH => pmet_HMR_2019  (endoplasmic reticulum)
   Genes: AKR1C2 or AKR1C1 or AKR1C3 or AKR1C4

43. (No1) (HMR_2019No1)
   0.0036075 prot_P52895 [cytosol] + pmet_HMR_2019 [endoplasmic reticulum] => androsterone [endoplasmic reticulum] + NADP+ [endoplasmic reticulum]
   Genes: AKR1C2

44. (No2) (HMR_2019No2)
   0.00019425 prot_Q04828 [cytosol] + pmet_HMR_2019 [endoplasmic reticulum] => androsterone [endoplasmic reticulum] + NADP+ [endoplasmic reticulum]
   Genes: AKR1C1

45. (No3) (HMR_2019No3)
   0.0036075 prot_P42330 [cytosol] + pmet_HMR_2019 [endoplasmic reticulum] => androsterone [endoplasmic reticulum] + NADP+ [endoplasmic reticulum]
   Genes: AKR1C3

46. (No4) (HMR_2019No4)
   0.0036075 prot_P17516 [cytosol] + pmet_HMR_2019 [endoplasmic reticulum] => androsterone [endoplasmic reticulum] + NADP+ [endoplasmic reticulum]
   Genes: AKR1C4

47. (reversible) (arm) (arm_HMR_2015_REV)
   5alpha-androstane-3,17-dione + NADP+ => pmet_HMR_2015_REV  (endoplasmic reticulum)
   Genes: SRD5A3 or SRD5A1 or SRD5A2

48. (reversible) (No1) (HMR_2015_REVNo1)
   2.9301e-06 prot_Q9H8P0 [cytosol] + pmet_HMR_2015_REV [endoplasmic reticulum] => 4-androstene-3,17-dione [endoplasmic reticulum] + H+ [endoplasmic reticulum] + NADPH [endoplasmic reticulum]
   Genes: SRD5A3

49. (reversible) (No2) (HMR_2015_REVNo2)
   2.9301e-06 prot_P18405 [cytosol] + pmet_HMR_2015_REV [endoplasmic reticulum] => 4-androstene-3,17-dione [endoplasmic reticulum] + H+ [endoplasmic reticulum] + NADPH [endoplasmic reticulum]
   Genes: SRD5A1

50. (reversible) (No3) (HMR_2015_REVNo3)
   2.9301e-06 prot_P31213 [cytosol] + pmet_HMR_2015_REV [endoplasmic reticulum] => 4-androstene-3,17-dione [endoplasmic reticulum] + H+ [endoplasmic reticulum] + NADPH [endoplasmic reticulum]
   Genes: SRD5A2

51. (No2) (HMR_2015No2)
   0.0016244 prot_P18405 [cytosol] + pmet_HMR_2015 [endoplasmic reticulum] => 5alpha-androstane-3,17-dione [endoplasmic reticulum] + NADP+ [endoplasmic reticulum]
   Genes: SRD5A1

52. (No3) (HMR_2015No3)
   0.0016244 prot_P31213 [cytosol] + pmet_HMR_2015 [endoplasmic reticulum] => 5alpha-androstane-3,17-dione [endoplasmic reticulum] + NADP+ [endoplasmic reticulum]
   Genes: SRD5A2

53. (No2) (HMR_1971No2)
   0.0023148 prot_P26439 [cytosol] + pmet_HMR_1971 [endoplasmic reticulum] => 4-androstene-3,17-dione [endoplasmic reticulum] + NADH [endoplasmic reticulum]
   Genes: HSD3B2

54. (No2) (HMR_1968No2)
   5.6805e-08 prot_P26439 [cytosol] + pmet_HMR_1968 [endoplasmic reticulum] => 5-androstene-3,17-dione [endoplasmic reticulum] + H+ [endoplasmic reticulum] + NADH [endoplasmic reticulum]
   Genes: HSD3B2

55. (No2) (HMR_1960No2)
   0.052411 prot_Q9BYV7 [cytosol] + pmet_HMR_1960 [endoplasmic reticulum] => acetate [endoplasmic reticulum] + dehydroepiandrosterone [endoplasmic reticulum] + H2O [endoplasmic reticulum] + NADP+ [endoplasmic reticulum]
   Genes: BCO2

56. (No1) (HMR_1944No1)
   H+ + NADPH + O2 + pregnenolone + 2.1701e-06 prot_P05093 => 17alpha-hydroxypregnenolone + H2O + NADP+  (cytosol)
   Genes: CYP17A1

57. (No1) (HMR_1958No1)
   17alpha-hydroxypregnenolone + 2 H+ + 2 NADPH + O2 + 2.1701e-06 prot_P05093 => acetaldehyde + dehydroepiandrosterone + 2 H2O + 2 NADP+  (cytosol)
   Genes: CYP17A1

58. (arm) (arm_HMR_1967)
   dehydroepiandrosterone + NAD+ => pmet_HMR_1967  (cytosol)
   Genes: HSD3B1 or HSD3B2

59. (No1) (HMR_1967No1)
   5.6805e-08 prot_P14060 + pmet_HMR_1967 => 5-androstene-3,17-dione + H+ + NADH  (cytosol)
   Genes: HSD3B1

60. (arm) (arm_HMR_1970)
   5-androstene-3,17-dione + H+ + NAD+ => pmet_HMR_1970  (cytosol)
   Genes: HSD3B1 or HSD3B2

61. (No1) (HMR_1970No1)
   0.0023148 prot_P14060 + pmet_HMR_1970 => 4-androstene-3,17-dione + NADH  (cytosol)
   Genes: HSD3B1

62. (arm) (arm_HMR_1973)
   4-androstene-3,17-dione + H+ + NADPH => pmet_HMR_1973  (cytosol)
   Genes: HSD17B6 or HSD17B2 or HSD17B1 or HSD17B3 or HSD17B7 or HSD17B12 or AKR1C3 or HSD17B11 or HSD17B8

63. (No1) (HMR_1973No1)
   4.7893e-05 prot_O14756 + pmet_HMR_1973 => NADP+ + testosterone  (cytosol)
   Genes: HSD17B6

64. (arm) (arm_HMR_1976)
   H+ + NADPH + testosterone => pmet_HMR_1976  (cytosol)
   Genes: SRD5A3 or SRD5A1 or SRD5A2

65. (No1) (HMR_1976No1)
   0.0016244 prot_Q9H8P0 + pmet_HMR_1976 => 5-alpha-dihydrotestosterone + NADP+  (cytosol)
   Genes: SRD5A3

66. (No1) (HMR_1978No1)
   5-alpha-dihydrotestosterone + H+ + NADPH + 0.0036075 prot_P17516 => 5alpha-androstane-3alpha,17beta-diol + NADP+  (cytosol)
   Genes: AKR1C4

67. (reversible) (No1) (HMR_1978_REVNo1)
   5alpha-androstane-3alpha,17beta-diol + NADP+ + 1.1067e-06 prot_P17516 => 5-alpha-dihydrotestosterone + H+ + NADPH  (cytosol)
   Genes: AKR1C4

68. (arm) (arm_HMR_2022)
   5-alpha-dihydrotestosterone + NADH => pmet_HMR_2022  (cytosol)
   Genes: HSD3B1 or HSD3B2

69. (No1) (HMR_2022No1)
   0.00016835 prot_P14060 + pmet_HMR_2022 => androstenediol + H+ + NAD+  (cytosol)
   Genes: HSD3B1

70. (reversible) (arm) (arm_HMR_2022_REV)
   androstenediol + H+ + NAD+ => pmet_HMR_2022_REV  (cytosol)
   Genes: HSD3B1 or HSD3B2

71. (reversible) (No1) (HMR_2022_REVNo1)
   0.0023148 prot_P14060 + pmet_HMR_2022_REV => 5-alpha-dihydrotestosterone + NADH  (cytosol)
   Genes: HSD3B1

72. (No1) (HMR_2025No1)
   5-alpha-dihydrotestosterone + H+ + sulfate + 4.2867e-05 prot_P08842 => 5alpha-dihydrotestosterone-sulfate + H2O  (cytosol)
   Genes: STS

73. (reversible) (No1) (HMR_2025_REVNo1)
   5alpha-dihydrotestosterone-sulfate + H2O + 4.2867e-05 prot_P08842 => 5-alpha-dihydrotestosterone + H+ + sulfate  (cytosol)
   Genes: STS

74. (reversible) (No1) (HMR_2020_REVNo1)
   androsterone + H+ + sulfate + 4.2867e-05 prot_P08842 => androsterone sulfate + H2O  (cytosol)
   Genes: STS

75. (No1) (HMR_2020No1)
   androsterone sulfate + H2O + 4.2867e-05 prot_P08842 => androsterone + H+ + sulfate  (cytosol)
   Genes: STS

76. (reversible) (No2) (HMR_2022_REVNo2)
   0.0023148 prot_P26439 + pmet_HMR_2022_REV => 5-alpha-dihydrotestosterone + NADH  (cytosol)
   Genes: HSD3B2

77. (No2) (HMR_2022No2)
   0.00016835 prot_P26439 + pmet_HMR_2022 => androstenediol + H+ + NAD+  (cytosol)
   Genes: HSD3B2

78. (No2) (HMR_1976No2)
   0.0016244 prot_P18405 + pmet_HMR_1976 => 5-alpha-dihydrotestosterone + NADP+  (cytosol)
   Genes: SRD5A1

79. (No3) (HMR_1976No3)
   0.0016244 prot_P31213 + pmet_HMR_1976 => 5-alpha-dihydrotestosterone + NADP+  (cytosol)
   Genes: SRD5A2

80. (No2) (HMR_1973No2)
   4.7893e-05 prot_P37059 + pmet_HMR_1973 => NADP+ + testosterone  (cytosol)
   Genes: HSD17B2

81. (No3) (HMR_1973No3)
   4.7893e-05 prot_P14061 + pmet_HMR_1973 => NADP+ + testosterone  (cytosol)
   Genes: HSD17B1

82. (No4) (HMR_1973No4)
   pmet_HMR_1973 + 0.0018769 prot_P37058 => NADP+ + testosterone  (cytosol)
   Genes: HSD17B3

83. (No5) (HMR_1973No5)
   0.00038052 prot_P56937 + pmet_HMR_1973 => NADP+ + testosterone  (cytosol)
   Genes: HSD17B7

84. (No6) (HMR_1973No6)
   4.7893e-05 prot_Q53GQ0 + pmet_HMR_1973 => NADP+ + testosterone  (cytosol)
   Genes: HSD17B12

85. (No7) (HMR_1973No7)
   0.0036075 prot_P42330 + pmet_HMR_1973 => NADP+ + testosterone  (cytosol)
   Genes: AKR1C3

86. (No8) (HMR_1973No8)
   4.7893e-05 prot_Q8NBQ5 + pmet_HMR_1973 => NADP+ + testosterone  (cytosol)
   Genes: HSD17B11

87. (No9) (HMR_1973No9)
   4.7893e-05 prot_Q92506 + pmet_HMR_1973 => NADP+ + testosterone  (cytosol)
   Genes: HSD17B8

88. (No1) (HMR_2014No1)
   4-androstene-3,17-dione + H+ + NADPH + 0.0014245 prot_P51857 => 5alpha-androstane-3,17-dione + NADP+  (cytosol)
   Genes: AKR1D1

89. (arm) (arm_HMR_2016)
   5alpha-androstane-3,17-dione + H+ + NADH => pmet_HMR_2016  (cytosol)
   Genes: AKR1C2 or AKR1C1 or AKR1C3 or AKR1C4

90. (No1) (HMR_2016No1)
   0.00047483 prot_P52895 + pmet_HMR_2016 => androsterone + NAD+  (cytosol)
   Genes: AKR1C2

91. (No2) (HMR_2016No2)
   0.00047483 prot_Q04828 + pmet_HMR_2016 => androsterone + NAD+  (cytosol)
   Genes: AKR1C1

92. (No3) (HMR_2016No3)
   0.0004067 prot_P42330 + pmet_HMR_2016 => androsterone + NAD+  (cytosol)
   Genes: AKR1C3

93. (No4) (HMR_2016No4)
   0.00066138 prot_P17516 + pmet_HMR_2016 => androsterone + NAD+  (cytosol)
   Genes: AKR1C4

94. (arm) (arm_HMR_2018)
   5alpha-androstane-3,17-dione + H+ + NADPH => pmet_HMR_2018  (cytosol)
   Genes: AKR1C2 or AKR1C1 or AKR1C3 or AKR1C4

95. (No1) (HMR_2018No1)
   0.0036075 prot_P52895 + pmet_HMR_2018 => androsterone + NADP+  (cytosol)
   Genes: AKR1C2

96. (No2) (HMR_2018No2)
   0.00019425 prot_Q04828 + pmet_HMR_2018 => androsterone + NADP+  (cytosol)
   Genes: AKR1C1

97. (No3) (HMR_2018No3)
   0.0036075 prot_P42330 + pmet_HMR_2018 => androsterone + NADP+  (cytosol)
   Genes: AKR1C3

98. (No4) (HMR_2018No4)
   0.0036075 prot_P17516 + pmet_HMR_2018 => androsterone + NADP+  (cytosol)
   Genes: AKR1C4

99. (reversible) (No1) (HMR_2014_REVNo1)
   5alpha-androstane-3,17-dione + NADP+ + 0.0014245 prot_P51857 => 4-androstene-3,17-dione + H+ + NADPH  (cytosol)
   Genes: AKR1D1

100. (No2) (HMR_1970No2)
   0.0023148 prot_P26439 + pmet_HMR_1970 => 4-androstene-3,17-dione + NADH  (cytosol)
   Genes: HSD3B2

101. (No2) (HMR_1967No2)
   5.6805e-08 prot_P26439 + pmet_HMR_1967 => 5-androstene-3,17-dione + H+ + NADH  (cytosol)
   Genes: HSD3B2

102. (No1) (HMR_1969No1)
   dehydroepiandrosterone + PAPS + 0.00053419 prot_P49888 => dehydroepiandrosterone sulfate + H+ + PAP  (cytosol)
   Genes: SULT1E1

103. (arm) (arm_HMR_1959)
   17alpha-hydroxypregnenolone + NADPH + O2 => pmet_HMR_1959  (cytosol)
   Genes: CYP17A1 or BCO2

104. (No1) (HMR_1959No1)
   2.1701e-06 prot_P05093 + pmet_HMR_1959 => acetate + dehydroepiandrosterone + H2O + NADP+  (cytosol)
   Genes: CYP17A1

105. (No2) (HMR_1959No2)
   pmet_HMR_1959 + 0.052411 prot_Q9BYV7 => acetate + dehydroepiandrosterone + H2O + NADP+  (cytosol)
   Genes: BCO2

106. (No1) (HMR_1962No1)
   17alpha-hydroxypregnenolone + PAPS + 0.021368 prot_O00204 => 17alpha-hydroxypregnenolone sulfate + H+ + PAP  (cytosol)
   Genes: SULT2B1

107. (No1) (HMR_1963No1)
   17alpha-hydroxypregnenolone sulfate + H2O + 4.2867e-05 prot_P08842 => 17alpha-hydroxypregnenolone + H+ + sulfate  (cytosol)
   Genes: STS

108. (arm) (arm_HMR_1982)
   17alpha-hydroxypregnenolone + NAD+ => pmet_HMR_1982  (cytosol)
   Genes: HSD3B1 or HSD3B2

109. (No1) (HMR_1982No1)
   0.0023148 prot_P14060 + pmet_HMR_1982 => H+ + NADH + pregn-5-ene-3,20-dione-17-ol  (cytosol)
   Genes: HSD3B1

110. (arm) (arm_HMR_1983)
   pregn-5-ene-3,20-dione-17-ol => pmet_HMR_1983  (cytosol)
   Genes: HSD3B1 or HSD3B2

111. (No1) (HMR_1983No1)
   5.6805e-08 prot_P14060 + pmet_HMR_1983 => 17alpha-hydroxyprogesterone  (cytosol)
   Genes: HSD3B1

112. (No2) (HMR_1983No2)
   5.6805e-08 prot_P26439 + pmet_HMR_1983 => 17alpha-hydroxyprogesterone  (cytosol)
   Genes: HSD3B2

113. (No2) (HMR_1982No2)
   0.0023148 prot_P26439 + pmet_HMR_1982 => H+ + NADH + pregn-5-ene-3,20-dione-17-ol  (cytosol)
   Genes: HSD3B2

114. (No1) (HMR_1952No1)
   PAPS + pregnenolone + 0.021368 prot_O00204 => H+ + PAP + pregnenolone sulfate  (cytosol)
   Genes: SULT2B1

115. (No1) (HMR_1953No1)
   H2O + pregnenolone sulfate + 4.2867e-05 prot_P08842 => H+ + pregnenolone + sulfate  (cytosol)
   Genes: STS

116. 3Beta-Hydroxy-Delta5-Steroid Dehydrogenase (arm) (arm_RE3111M)
   H+ + NAD+ + androstenediol => pmet_RE3111M  (mitochondria)
   Genes: HSD3B1 or HSD3B2

117. 3Beta-Hydroxy-Delta5-Steroid Dehydrogenase (No1) (RE3111MNo1)
   0.0023148 prot_P14060 [cytosol] + pmet_RE3111M [mitochondria] => NADH [mitochondria] + 5-alpha-dihydrotestosterone [mitochondria]
   Genes: HSD3B1

118. 3Beta-Hydroxy-Delta5-Steroid Dehydrogenase (reversible) (arm) (arm_RE3111M_REV)
   NADH + 5-alpha-dihydrotestosterone => pmet_RE3111M_REV  (mitochondria)
   Genes: HSD3B1 or HSD3B2

119. 3Beta-Hydroxy-Delta5-Steroid Dehydrogenase (reversible) (No1) (RE3111M_REVNo1)
   0.00016835 prot_P14060 [cytosol] + pmet_RE3111M_REV [mitochondria] => H+ [mitochondria] + NAD+ [mitochondria] + androstenediol [mitochondria]
   Genes: HSD3B1

120. 3Beta-Hydroxy-Delta5-Steroid Dehydrogenase (reversible) (No2) (RE3111M_REVNo2)
   0.00016835 prot_P26439 [cytosol] + pmet_RE3111M_REV [mitochondria] => H+ [mitochondria] + NAD+ [mitochondria] + androstenediol [mitochondria]
   Genes: HSD3B2

121. 3Beta-Hydroxy-Delta5-Steroid Dehydrogenase (No2) (RE3111MNo2)
   0.0023148 prot_P26439 [cytosol] + pmet_RE3111M [mitochondria] => NADH [mitochondria] + 5-alpha-dihydrotestosterone [mitochondria]
   Genes: HSD3B2

122. Steryl-Sulfatase (No1) (RE3218LNo1)
   H+ [lysosome] + sulfate [lysosome] + 5-alpha-dihydrotestosterone [lysosome] + 4.2867e-05 prot_P08842 [cytosol] => H2O [lysosome] + 5alpha-dihydrotestosterone-sulfate [lysosome]
   Genes: STS

123. Steryl-Sulfatase (reversible) (No1) (RE3218L_REVNo1)
   H2O [lysosome] + 5alpha-dihydrotestosterone-sulfate [lysosome] + 4.2867e-05 prot_P08842 [cytosol] => H+ [lysosome] + sulfate [lysosome] + 5-alpha-dihydrotestosterone [lysosome]
   Genes: STS

124. Steryl-Sulfatase (No1) (RE3220LNo1)
   H+ [lysosome] + sulfate [lysosome] + androsterone [lysosome] + 4.2867e-05 prot_P08842 [cytosol] => H2O [lysosome] + androsterone sulfate [lysosome]
   Genes: STS

125. Steryl-Sulfatase (reversible) (No1) (RE3220L_REVNo1)
   H2O [lysosome] + androsterone sulfate [lysosome] + 4.2867e-05 prot_P08842 [cytosol] => H+ [lysosome] + sulfate [lysosome] + androsterone [lysosome]
   Genes: STS

Genes: CYP17A1, SULT2B1, STS, BCO2, HSD3B1, HSD3B2, SULT1E1, HSD17B6, HSD17B2, HSD17B1, HSD17B3, HSD17B7, HSD17B12, AKR1C3, HSD17B11, HSD17B8, SRD5A3, SRD5A1, SRD5A2, AKR1C4, AKR1D1, AKR1C2, AKR1C1